Carbohydrate-active enzymes of one genome, by CAZy family (locus or protein name [GenBank protein]).
Glycoside Hydrolases (GH) in 633 proteins; GlycosylTransferases (GT) in 190 proteins; Polysaccharide Lyases (PL) in 74 proteins; Carbohydrate Esterases (CE) in 99 proteins; Auxiliary Activitys (AA) in 259 proteins; Carbohydrate-Binding Modules (CBM) in 180 proteins

GT4 (10): RhiJN_07486 (fragment) [QRV79471.1]; RhiJN_28799 [QRW00781.1]; RhiJN_19694 (fragment) [QRV91676.1]; RhiJN_04864 (fragment) [QRV76849.1]; RhiJN_14747 [QRV86729.1]; RhiJN_03564 [QRV75549.1]; RhiJN_18282 [QRV90264.1]; RhiJN_18121 (fragment) [QRV90103.1]; RhiJN_03426 (fragment) [QRV75411.1]; RhiJN_22127 (fragment) [QRV94109.1]
GT8 (11): RhiJN_28103 [QRW00085.1]; RhiJN_18457 [QRV90439.1]; RhiJN_13746 (fragment) [QRV85728.1]; RhiJN_03691 [QRV75676.1]; RhiJN_11063 (fragment) [QRV83047.1]; RhiJN_25321 (fragment) [QRV97302.1]; RhiJN_26909 [QRV98890.1]; RhiJN_14071 [QRV86053.1]; RhiJN_28114 [QRW00096.1]; RhiJN_11163 (fragment) [QRV83147.1]; RhiJN_12861 (fragment) [QRV84845.1]
GT15 (3): RhiJN_13858 [QRV85840.1]; RhiJN_07360 (fragment) [QRV79345.1]; RhiJN_27917 [QRV99898.1]
GT17 (2): RhiJN_22974 [QRV94956.1]; RhiJN_08451 [QRV80436.1]
GT20 (6): RhiJN_17746 [QRV89728.1]; RhiJN_04520 (fragment) [QRV76505.1]; RhiJN_17784 [QRV89766.1]; RhiJN_19363 (fragment) [QRV91345.1]; RhiJN_03087 [QRV75072.1]; RhiJN_03047 [QRV75032.1]
GT21 (2): RhiJN_28280 [QRW00262.1]; RhiJN_14234 [QRV86216.1]
GT22 (6): RhiJN_02862 (fragment) [QRV74847.1]; RhiJN_17556 [QRV89538.1]; RhiJN_28462 (fragment) [QRW00444.1]; RhiJN_14412 (fragment) [QRV86394.1]; RhiJN_22807 (fragment) [QRV94789.1]; RhiJN_08312 (fragment) [QRV80297.1]
GT24 (2): RhiJN_03886 [QRV75871.1]; RhiJN_18689 [QRV90671.1]
GT31 (6): RhiJN_06416 (fragment) [QRV78401.1]; RhiJN_04235 [QRV76220.1]; RhiJN_01818 [QRV73804.1]; RhiJN_21193 [QRV93175.1]; RhiJN_19055 (fragment) [QRV91037.1]; RhiJN_16625 (fragment) [QRV88607.1]
GT32 (10): RhiJN_14340 [QRV86322.1]; RhiJN_01090 [QRV73076.1]; RhiJN_13772 [QRV85754.1]; RhiJN_27830 (fragment) [QRV99811.1]; RhiJN_28393 [QRW00375.1]; RhiJN_13774 [QRV85756.1]; RhiJN_28392 [QRW00374.1]; RhiJN_15963 [QRV87945.1]; RhiJN_27828 [QRV99809.1]; RhiJN_14341 (fragment) [QRV86323.1]
GT33 (2): RhiJN_04143 (fragment) [QRV76128.1]; RhiJN_18960 (fragment) [QRV90942.1]
GT35 (2): RhiJN_09544 [QRV81529.1]; RhiJN_24022 [QRV96004.1]
GT39 (6): RhiJN_02913 [QRV74898.1]; RhiJN_16637 (fragment) [QRV88619.1]; RhiJN_17607 [QRV89589.1]; RhiJN_15327 [QRV87309.1]; RhiJN_01830 [QRV73816.1]; RhiJN_00425 [QRV72411.1]
GT41 (2): RhiJN_18991 [QRV90973.1]; RhiJN_04175 [QRV76160.1]
GT48 (10): RhiJN_18692 (fragment) [QRV90674.1]; RhiJN_25452 (fragment) [QRV97433.1]; RhiJN_14289 [QRV86271.1]; RhiJN_18694 (fragment) [QRV90676.1]; RhiJN_28339 [QRW00321.1]; RhiJN_25453 (fragment) [QRV97434.1]; RhiJN_18693 (fragment) [QRV90675.1]; RhiJN_25454 (fragment) [QRV97435.1]; RhiJN_21408 (fragment) [QRV93390.1]; RhiJN_06629 (fragment) [QRV78614.1]
GT49 (3): RhiJN_12233 (fragment) [QRV84217.1]; RhiJN_26304 (fragment) [QRV98285.1]; RhiJN_12234 (fragment) [QRV84218.1]
GT50 (2): RhiJN_28787 [QRW00769.1]; RhiJN_14734 [QRV86716.1]
GT57 (4): RhiJN_05633 [QRV77618.1]; RhiJN_15414 [QRV87396.1]; RhiJN_00510 [QRV72496.1]; RhiJN_20451 [QRV92433.1]
GT58 (2): RhiJN_12788 [QRV84772.1]; RhiJN_26838 [QRV98819.1]
GT59 (2): RhiJN_19549 [QRV91531.1]; RhiJN_04715 [QRV76700.1]
GT66 (2): RhiJN_01779 [QRV73765.1]; RhiJN_16591 [QRV88573.1]
GT69 (4): RhiJN_27041 [QRV99022.1]; RhiJN_09171 (fragment) [QRV81156.1]; RhiJN_13003 [QRV84987.1]; RhiJN_23631 [QRV95613.1]
GT71 (2): RhiJN_01286 [QRV73272.1]; RhiJN_16188 [QRV88170.1]
GT76 (2): RhiJN_19977 (fragment) [QRV91959.1]; RhiJN_05156 (fragment) [QRV77141.1]
GT90 (9): RhiJN_17478 [QRV89460.1]; RhiJN_11138 [QRV83122.1]; RhiJN_02785 [QRV74770.1]; RhiJN_14641 [QRV86623.1]; RhiJN_25294 [QRV97275.1]; RhiJN_25295 [QRV97276.1]; RhiJN_11139 (fragment) [QRV83123.1]; RhiJN_28691 [QRW00673.1]; RhiJN_13004 (fragment) [QRV84988.1]
GT90+CEnc (1): RhiJN_27043 [QRV99024.1]
GTnc (7): RhiJN_04840 [QRV76825.1]; RhiJN_03690 [QRV75675.1]; RhiJN_19670 [QRV91652.1]; RhiJN_18926 [QRV90908.1]; RhiJN_01794 [QRV73780.1]; RhiJN_04106 [QRV76091.1]; RhiJN_18456 [QRV90438.1]
PL1 (21): RhiJN_01333 [QRV73319.1]; RhiJN_18812 (fragment) [QRV90794.1]; RhiJN_24774 [QRV96756.1]; RhiJN_03995 (fragment) [QRV75980.1]; RhiJN_16241 [QRV88223.1]; RhiJN_16290 [QRV88272.1]; RhiJN_20028 (fragment) [QRV92010.1]; RhiJN_23634 [QRV95616.1]; RhiJN_27097 (fragment) [QRV99078.1]; RhiJN_09174 [QRV81159.1]; RhiJN_10757 [QRV82742.1]; RhiJN_23146 (fragment) [QRV95128.1]; RhiJN_08574 [QRV80559.1]; RhiJN_03884 [QRV75869.1]; RhiJN_05191 (fragment) [QRV77176.1]; RhiJN_22216 [QRV94198.1]; RhiJN_13008 [QRV84992.1]; RhiJN_01444 [QRV73430.1]; RhiJN_18687 [QRV90669.1]; RhiJN_07575 [QRV79560.1]; RhiJN_24332 [QRV96314.1]
PL3 (10): RhiJN_25418 [QRV97399.1]; RhiJN_23719 (fragment) [QRV95701.1]; RhiJN_25747 [QRV97728.1]; RhiJN_09245 [QRV81230.1]; RhiJN_11305 [QRV83289.1]; RhiJN_09244 [QRV81229.1]; RhiJN_11618 [QRV83602.1]; RhiJN_23718 [QRV95700.1]; RhiJN_25507 [QRV97488.1]; RhiJN_11229 (fragment) [QRV83213.1]
PL4 (7): RhiJN_12642 (fragment) [QRV84626.1]; RhiJN_26691 [QRV98672.1]; RhiJN_20484 [QRV92466.1]; RhiJN_12641 (fragment) [QRV84625.1]; RhiJN_27004 [QRV98985.1]; RhiJN_12961 [QRV84945.1]; RhiJN_05663 [QRV77648.1]
PL4+CBM1 (2): RhiJN_14007 [QRV85989.1]; RhiJN_28046 [QRW00028.1]
PL8 (8): RhiJN_04828 [QRV76813.1]; RhiJN_04825 (fragment) [QRV76810.1]; RhiJN_19655 (fragment) [QRV91637.1]; RhiJN_19662 [QRV91644.1]; RhiJN_04832 [QRV76817.1]; RhiJN_19644 (fragment) [QRV91626.1]; RhiJN_04813 (fragment) [QRV76798.1]; RhiJN_19658 [QRV91640.1]
PL9 (2): RhiJN_07398 [QRV79383.1]; RhiJN_22038 [QRV94020.1]
PL14 (10): RhiJN_28878 (fragment) [QRW00860.1]; RhiJN_07530 [QRV79515.1]; RhiJN_21420 [QRV93402.1]; RhiJN_22172 [QRV94154.1]; RhiJN_14887 (fragment) [QRV86869.1]; RhiJN_06637 [QRV78622.1]; RhiJN_10408 [QRV82393.1]; RhiJN_24300 [QRV96282.1]; RhiJN_28913 (fragment) [QRW00895.1]; RhiJN_14828 (fragment) [QRV86810.1]
PL26 (3): RhiJN_21321 (fragment) [QRV93303.1]; RhiJN_06541 (fragment) [QRV78526.1]; RhiJN_21322 (fragment) [QRV93304.1]
PL35 (2): RhiJN_11291 [QRV83275.1]; RhiJN_25494 [QRV97475.1]
PL38 (7): RhiJN_20096 (fragment) [QRV92078.1]; RhiJN_11662 [QRV83646.1]; RhiJN_21972 (fragment) [QRV93954.1]; RhiJN_25776 (fragment) [QRV97757.1]; RhiJN_07308 (fragment) [QRV79293.1]; RhiJN_18841 (fragment) [QRV90823.1]; RhiJN_05265 (fragment) [QRV77250.1]
PL42 (2): RhiJN_27533 [QRV99514.1]; RhiJN_13469 [QRV85451.1]
CE4 (29): RhiJN_12232 [QRV84216.1]; RhiJN_01988 [QRV73974.1]; RhiJN_12231 [QRV84215.1]; RhiJN_02312 [QRV74298.1]; RhiJN_15677 [QRV87659.1]; RhiJN_00804 [QRV72790.1]; RhiJN_01442 [QRV73428.1]; RhiJN_21634 [QRV93616.1]; RhiJN_20992 [QRV92974.1]; RhiJN_15939 [QRV87921.1]; RhiJN_06612 [QRV78597.1]; RhiJN_06874 [QRV78859.1]; RhiJN_25675 [QRV97656.1]; RhiJN_21317 [QRV93299.1]; RhiJN_06196 [QRV78181.1]; RhiJN_21393 [QRV93375.1]; RhiJN_17088 [QRV89070.1]; RhiJN_11561 [QRV83545.1]; RhiJN_26303 (fragment) [QRV98284.1]; RhiJN_26302 [QRV98283.1]; RhiJN_06537 (fragment) [QRV78522.1]; RhiJN_16763 [QRV88745.1]; RhiJN_02404 [QRV74390.1]; RhiJN_01066 [QRV73052.1]; RhiJN_15678 [QRV87660.1]; RhiJN_17180 [QRV89162.1]; RhiJN_26301 [QRV98282.1]; RhiJN_00805 (fragment) [QRV72791.1]; RhiJN_16288 [QRV88270.1]
CE5 (11): RhiJN_12382 [QRV84366.1]; RhiJN_12366 [QRV84350.1]; RhiJN_12352 [QRV84336.1]; RhiJN_12350 [QRV84334.1]; RhiJN_12349 [QRV84333.1]; RhiJN_26365 [QRV98346.1]; RhiJN_26416 (fragment) [QRV98397.1]; RhiJN_12285 (fragment) [QRV84269.1]; RhiJN_26415 [QRV98396.1]; RhiJN_26431 (fragment) [QRV98412.1]; RhiJN_26419 (fragment) [QRV98400.1]
CE8 (17): RhiJN_23383 [QRV95365.1]; RhiJN_00457 [QRV72443.1]; RhiJN_15360 [QRV87342.1]; RhiJN_05664 [QRV77649.1]; RhiJN_21201 [QRV93183.1]; RhiJN_06424 [QRV78409.1]; RhiJN_18360 (fragment) [QRV90342.1]; RhiJN_27532 [QRV99513.1]; RhiJN_04020 [QRV76005.1]; RhiJN_18837 [QRV90819.1]; RhiJN_05642 [QRV77627.1]; RhiJN_20485 [QRV92467.1]; RhiJN_13468 [QRV85450.1]; RhiJN_20462 [QRV92444.1]; RhiJN_03621 (fragment) [QRV75606.1]; RhiJN_14376 (fragment) [QRV86358.1]; RhiJN_08955 [QRV80940.1]
CE9 (2): RhiJN_25963 [QRV97944.1]; RhiJN_11856 [QRV83840.1]
CE12 (6): RhiJN_03516 [QRV75501.1]; RhiJN_12904 [QRV84888.1]; RhiJN_26950 [QRV98931.1]; RhiJN_16599 [QRV88581.1]; RhiJN_18214 [QRV90196.1]; RhiJN_01786 [QRV73772.1]
CE16 (14): RhiJN_00468 [QRV72454.1]; RhiJN_07383 [QRV79368.1]; RhiJN_25496 [QRV97477.1]; RhiJN_12995 [QRV84979.1]; RhiJN_22027 [QRV94009.1]; RhiJN_26999 [QRV98980.1]; RhiJN_07287 [QRV79272.1]; RhiJN_27033 [QRV99014.1]; RhiJN_03985 [QRV75970.1]; RhiJN_10820 (fragment) [QRV82805.1]; RhiJN_24978 [QRV96959.1]; RhiJN_10819 [QRV82804.1]; RhiJN_11293 [QRV83277.1]; RhiJN_15371 [QRV87353.1]
CEnc (5): RhiJN_12433 [QRV84417.1]; RhiJN_21963 [QRV93945.1]; RhiJN_26486 (fragment) [QRV98467.1]; RhiJN_12435 (fragment) [QRV84419.1]; RhiJN_26484 [QRV98465.1]
AA1 (44): RhiJN_25108 [QRV97089.1]; RhiJN_09450 (fragment) [QRV81435.1]; RhiJN_20220 [QRV92202.1]; RhiJN_23922 [QRV95904.1]; RhiJN_08468 [QRV80453.1]; RhiJN_09892 [QRV81877.1]; RhiJN_26331 [QRV98312.1]; RhiJN_23378 [QRV95360.1]; RhiJN_09954 [QRV81939.1]; RhiJN_08250 [QRV80235.1]; RhiJN_09195 (fragment) [QRV81180.1]; RhiJN_04931 [QRV76916.1]; RhiJN_23380 (fragment) [QRV95362.1]; RhiJN_19762 [QRV91744.1]; RhiJN_05403 [QRV77388.1]; RhiJN_26330 (fragment) [QRV98311.1]; RhiJN_20217 [QRV92199.1]; RhiJN_23379 (fragment) [QRV95361.1]; RhiJN_09951 (fragment) [QRV81936.1]; RhiJN_08953 [QRV80938.1]; RhiJN_23649 [QRV95631.1]; RhiJN_05425 [QRV77410.1]; RhiJN_23381 [QRV95363.1]; RhiJN_22142 [QRV94124.1]; RhiJN_20222 [QRV92204.1]; RhiJN_10903 [QRV82887.1]; RhiJN_09194 [QRV81179.1]; RhiJN_23650 [QRV95632.1]; RhiJN_12257 [QRV84241.1]; RhiJN_01753 [QRV73739.1]; RhiJN_09930 [QRV81915.1]; RhiJN_26982 [QRV98963.1]; RhiJN_22743 [QRV94725.1]; RhiJN_22992 [QRV94974.1]; RhiJN_05424 [QRV77409.1]; RhiJN_08952 [QRV80937.1]; RhiJN_23923 [QRV95905.1]; RhiJN_07500 [QRV79485.1]; RhiJN_26964 [QRV98945.1]; RhiJN_16563 (fragment) [QRV88545.1]; RhiJN_12917 (fragment) [QRV84901.1]; RhiJN_26332 (fragment) [QRV98313.1]; RhiJN_09196 (fragment) [QRV81181.1]; RhiJN_12942 (fragment) [QRV84926.1]
AA2 (2): RhiJN_07604 [QRV79589.1]; RhiJN_22244 [QRV94226.1]
AA3 (74): RhiJN_21320 [QRV93302.1]; RhiJN_12985 [QRV84969.1]; RhiJN_22669 (fragment) [QRV94651.1]; RhiJN_07050 (fragment) [QRV79035.1]; RhiJN_25674 [QRV97655.1]; RhiJN_18192 [QRV90174.1]; RhiJN_27717 (fragment) [QRV99698.1]; RhiJN_25100 [QRV97081.1]; RhiJN_12527 (fragment) [QRV84511.1]; RhiJN_07240 (fragment) [QRV79225.1]; RhiJN_24999 [QRV96980.1]; RhiJN_01189 [QRV73175.1]; RhiJN_18466 (fragment) [QRV90448.1]; RhiJN_07038 [QRV79023.1]; RhiJN_11336 [QRV83320.1]; RhiJN_10897 [QRV82881.1]; RhiJN_27019 (fragment) [QRV99000.1]; RhiJN_07037 [QRV79022.1]; RhiJN_07291 [QRV79276.1]; RhiJN_13691 (fragment) [QRV85673.1]; RhiJN_16063 (fragment) [QRV88045.1]; RhiJN_26584 [QRV98565.1]; RhiJN_11559 [QRV83543.1]; RhiJN_11571 [QRV83555.1]; RhiJN_27718 (fragment) [QRV99699.1]; RhiJN_01190 (fragment) [QRV73176.1]; RhiJN_03701 [QRV75686.1]; RhiJN_18535 (fragment) [QRV90517.1]; RhiJN_10226 [QRV82211.1]; RhiJN_11557 [QRV83541.1]; RhiJN_25071 [QRV97052.1]; RhiJN_25687 [QRV97668.1]; RhiJN_16062 [QRV88044.1]; RhiJN_21694 [QRV93676.1]; RhiJN_06553 [QRV78538.1]; RhiJN_10841 [QRV82826.1]; RhiJN_11560 [QRV83544.1]; RhiJN_12534 [QRV84518.1]; RhiJN_05546 [QRV77531.1]; RhiJN_27012 [QRV98993.1]; RhiJN_16047 [QRV88029.1]; RhiJN_26586 [QRV98567.1]; RhiJN_27106 [QRV99087.1]; RhiJN_18292 [QRV90274.1]; RhiJN_06078 (fragment) [QRV78063.1]; RhiJN_21721 [QRV93703.1]; RhiJN_25672 [QRV97653.1]; RhiJN_13173 [QRV85155.1]; RhiJN_28618 (fragment) [QRW00600.1]; RhiJN_18467 (fragment) [QRV90449.1]; RhiJN_08180 (fragment) [QRV80165.1]; RhiJN_03571 [QRV75556.1]; RhiJN_16370 [QRV88352.1]; RhiJN_03784 (fragment) [QRV75769.1]; RhiJN_25671 [QRV97652.1]; RhiJN_26593 [QRV98574.1]; RhiJN_22670 (fragment) [QRV94652.1]; RhiJN_12525 [QRV84509.1]; RhiJN_21693 (fragment) [QRV93675.1]; RhiJN_25542 [QRV97523.1]; RhiJN_06540 (fragment) [QRV78525.1]; RhiJN_12977 [QRV84961.1]; RhiJN_10875 [QRV82860.1]; RhiJN_21966 (fragment) [QRV93948.1]; RhiJN_25673 [QRV97654.1]; RhiJN_21334 [QRV93316.1]; RhiJN_11558 [QRV83542.1]; RhiJN_01173 [QRV73159.1]; RhiJN_21912 (fragment) [QRV93894.1]; RhiJN_14568 (fragment) [QRV86550.1]; RhiJN_01555 [QRV73541.1]; RhiJN_13014 [QRV84998.1]; RhiJN_03492 [QRV75477.1]; RhiJN_27281 [QRV99262.1]
AA5 (31): RhiJN_18011 [QRV89993.1]; RhiJN_02682 [QRV74667.1]; RhiJN_17368 (fragment) [QRV89350.1]; RhiJN_21556 (fragment) [QRV93538.1]; RhiJN_28257 [QRW00239.1]; RhiJN_22417 [QRV94399.1]; RhiJN_02679 [QRV74664.1]; RhiJN_21510 (fragment) [QRV93492.1]; RhiJN_28819 [QRW00801.1]; RhiJN_17369 (fragment) [QRV89351.1]; RhiJN_03347 (fragment) [QRV75332.1]; RhiJN_14210 [QRV86192.1]; RhiJN_17349 (fragment) [QRV89331.1]; RhiJN_03318 [QRV75303.1]; RhiJN_22416 [QRV94398.1]; RhiJN_02130 [QRV74116.1]; RhiJN_07774 [QRV79759.1]; RhiJN_22414 [QRV94396.1]; RhiJN_11248 [QRV83232.1]; RhiJN_17370 [QRV89352.1]; RhiJN_14770 [QRV86752.1]; RhiJN_25433 (fragment) [QRV97414.1]; RhiJN_24316 [QRV96298.1]; RhiJN_16910 [QRV88892.1]; RhiJN_02662 (fragment) [QRV74647.1]; RhiJN_07768 [QRV79753.1]; RhiJN_18043 (fragment) [QRV90025.1]; RhiJN_02681 (fragment) [QRV74666.1]; RhiJN_17367 [QRV89349.1]; RhiJN_02680 (fragment) [QRV74665.1]; RhiJN_06724 [QRV78709.1]
AA6 (6): RhiJN_04682 [QRV76667.1]; RhiJN_04546 (fragment) [QRV76531.1]; RhiJN_19519 [QRV91501.1]; RhiJN_28802 [QRW00784.1]; RhiJN_19389 [QRV91371.1]; RhiJN_14750 [QRV86732.1]
AA7 (3): RhiJN_05725 [QRV77710.1]; RhiJN_14675 [QRV86657.1]; RhiJN_28733 [QRW00715.1]
AA8+AA3 (4): RhiJN_26109 [QRV98090.1]; RhiJN_15530 [QRV87512.1]; RhiJN_00657 [QRV72643.1]; RhiJN_12062 [QRV84046.1]
AA9 (59): RhiJN_10871 [QRV82856.1]; RhiJN_22737 [QRV94719.1]; RhiJN_16220 [QRV88202.1]; RhiJN_07194 [QRV79179.1]; RhiJN_00261 [QRV72247.1]; RhiJN_01761 (fragment) [QRV73747.1]; RhiJN_00257 [QRV72243.1]; RhiJN_28696 [QRW00678.1]; RhiJN_01316 (fragment) [QRV73302.1]; RhiJN_03495 [QRV75480.1]; RhiJN_02363 [QRV74349.1]; RhiJN_17132 [QRV89114.1]; RhiJN_18196 [QRV90178.1]; RhiJN_10872 [QRV82857.1]; RhiJN_25121 [QRV97102.1]; RhiJN_27296 [QRV99277.1]; RhiJN_23522 (fragment) [QRV95504.1]; RhiJN_25067 [QRV97048.1]; RhiJN_14646 [QRV86628.1]; RhiJN_06867 [QRV78852.1]; RhiJN_01317 [QRV73303.1]; RhiJN_15946 [QRV87928.1]; RhiJN_09138 [QRV81123.1]; RhiJN_21629 (fragment) [QRV93611.1]; RhiJN_07215 [QRV79200.1]; RhiJN_23599 [QRV95581.1]; RhiJN_08244 [QRV80229.1]; RhiJN_16217 [QRV88199.1]; RhiJN_22329 [QRV94311.1]; RhiJN_07192 [QRV79177.1]; RhiJN_24716 [QRV96698.1]; RhiJN_07260 [QRV79245.1]; RhiJN_15185 [QRV87167.1]; RhiJN_16571 (fragment) [QRV88553.1]; RhiJN_07858 [QRV79843.1]; RhiJN_10908 [QRV82892.1]; RhiJN_07682 [QRV79667.1]; RhiJN_21864 [QRV93846.1]; RhiJN_13188 [QRV85170.1]; RhiJN_06866 [QRV78851.1]; RhiJN_01314 [QRV73300.1]; RhiJN_10727 (fragment) [QRV82712.1]; RhiJN_16218 [QRV88200.1]; RhiJN_10260 [QRV82245.1]; RhiJN_17125 [QRV89107.1]; RhiJN_22328 [QRV94310.1]; RhiJN_05748 [QRV77733.1]; RhiJN_21628 (fragment) [QRV93610.1]; RhiJN_21863 [QRV93845.1]; RhiJN_22491 [QRV94473.1]; RhiJN_21627 [QRV93609.1]; RhiJN_09053 (fragment) [QRV81038.1]; RhiJN_01315 [QRV73301.1]; RhiJN_07683 [QRV79668.1]; RhiJN_21932 [QRV93914.1]; RhiJN_25066 [QRV97047.1]; RhiJN_21887 [QRV93869.1]; RhiJN_02358 [QRV74344.1]; RhiJN_01073 (fragment) [QRV73059.1]
AA9+AA9 (1): RhiJN_20571 [QRV92553.1]
AA9+CBM1 (15): RhiJN_07846 [QRV79831.1]; RhiJN_05749 [QRV77734.1]; RhiJN_11134 [QRV83118.1]; RhiJN_22482 [QRV94464.1]; RhiJN_23924 (fragment) [QRV95906.1]; RhiJN_20640 [QRV92622.1]; RhiJN_07849 [QRV79834.1]; RhiJN_09453 [QRV81438.1]; RhiJN_05811 [QRV77796.1]; RhiJN_09451 (fragment) [QRV81436.1]; RhiJN_22483 [QRV94465.1]; RhiJN_23926 [QRV95908.1]; RhiJN_07850 [QRV79835.1]; RhiJN_22479 [QRV94461.1]; RhiJN_25290 [QRV97271.1]
AA12 (7): RhiJN_25240 [QRV97221.1]; RhiJN_18500 [QRV90482.1]; RhiJN_11095 [QRV83079.1]; RhiJN_25241 [QRV97222.1]; RhiJN_25239 [QRV97220.1]; RhiJN_03743 [QRV75728.1]; RhiJN_11090 [QRV83074.1]
AA14 (4): RhiJN_17610 [QRV89592.1]; RhiJN_03244 (fragment) [QRV75229.1]; RhiJN_02916 [QRV74901.1]; RhiJN_17942 (fragment) [QRV89924.1]
AA16 (4): RhiJN_05465 [QRV77450.1]; RhiJN_27684 (fragment) [QRV99665.1]; RhiJN_20300 [QRV92282.1]; RhiJN_13652 (fragment) [QRV85634.1]
AA16+CBM1 (1): RhiJN_09949 [QRV81934.1]
CBM1 (6): RhiJN_14634 [QRV86616.1]; RhiJN_09384 [QRV81369.1]; RhiJN_28684 [QRW00666.1]; RhiJN_23863 [QRV95845.1]; RhiJN_25274 [QRV97255.1]; RhiJN_11123 [QRV83107.1]
CBM1+CE1 (10): RhiJN_16137 [QRV88119.1]; RhiJN_01236 [QRV73222.1]; RhiJN_01240 [QRV73226.1]; RhiJN_18698 [QRV90680.1]; RhiJN_16781 [QRV88763.1]; RhiJN_03889 [QRV75874.1]; RhiJN_01447 [QRV73433.1]; RhiJN_02007 [QRV73993.1]; RhiJN_18699 [QRV90681.1]; RhiJN_16308 [QRV88290.1]
CBM1+CE16 (2): RhiJN_15426 [QRV87408.1]; RhiJN_00550 [QRV72536.1]
CBM1+GH10 (15): RhiJN_23281 [QRV95263.1]; RhiJN_23636 [QRV95618.1]; RhiJN_01429 [QRV73415.1]; RhiJN_09176 [QRV81161.1]; RhiJN_08384 [QRV80369.1]; RhiJN_09177 [QRV81162.1]; RhiJN_18453 [QRV90435.1]; RhiJN_22880 [QRV94862.1]; RhiJN_22879 [QRV94861.1]; RhiJN_23639 [QRV95621.1]; RhiJN_09178 [QRV81163.1]; RhiJN_23638 [QRV95620.1]; RhiJN_03687 [QRV75672.1]; RhiJN_16267 [QRV88249.1]; RhiJN_08383 [QRV80368.1]
CBM1+GH27 (1): RhiJN_17591 [QRV89573.1]
CBM1+GH27+CBM1+GH27 (1): RhiJN_02896 [QRV74881.1]
CBM1+GH3 (2): RhiJN_19580 [QRV91562.1]; RhiJN_04747 [QRV76732.1]
CBM1+GH43 (2): RhiJN_06544 [QRV78529.1]; RhiJN_21325 [QRV93307.1]
CBM1+GH5 (12): RhiJN_22051 (fragment) [QRV94033.1]; RhiJN_09269 [QRV81254.1]; RhiJN_09250 [QRV81235.1]; RhiJN_27276 [QRV99257.1]; RhiJN_23728 [QRV95710.1]; RhiJN_23727 [QRV95709.1]; RhiJN_07409 [QRV79394.1]; RhiJN_06782 [QRV78767.1]; RhiJN_21564 [QRV93546.1]; RhiJN_13169 [QRV85151.1]; RhiJN_09249 [QRV81234.1]; RhiJN_23744 [QRV95726.1]
CBM1+GH6 (6): RhiJN_01137 [QRV73123.1]; RhiJN_16013 [QRV87995.1]; RhiJN_08954 [QRV80939.1]; RhiJN_23382 [QRV95364.1]; RhiJN_14039 [QRV86021.1]; RhiJN_28075 [QRW00057.1]
CBM12 (2): RhiJN_10629 [QRV82614.1]; RhiJN_24636 [QRV96618.1]
CBM13 (12): RhiJN_28950 [QRW00932.1]; RhiJN_14928 (fragment) [QRV86910.1]; RhiJN_23968 [QRV95950.1]; RhiJN_15445 [QRV87427.1]; RhiJN_00538 [QRV72524.1]; RhiJN_24767 [QRV96749.1]; RhiJN_23967 [QRV95949.1]; RhiJN_05616 [QRV77601.1]; RhiJN_25968 [QRV97949.1]; RhiJN_25913 [QRV97894.1]; RhiJN_20434 [QRV92416.1]; RhiJN_11861 [QRV83845.1]
CBM13+CBM13 (5): RhiJN_20441 [QRV92423.1]; RhiJN_23257 [QRV95239.1]; RhiJN_08685 [QRV80670.1]; RhiJN_27789 [QRV99770.1]; RhiJN_05623 [QRV77608.1]
CBM18+CBM18+GH18 (1): RhiJN_13492 [QRV85474.1]
CBM18+GH18 (1): RhiJN_19857 [QRV91839.1]
CBM21 (7): RhiJN_22840 [QRV94822.1]; RhiJN_08344 (fragment) [QRV80329.1]; RhiJN_08343 [QRV80328.1]; RhiJN_15752 [QRV87734.1]; RhiJN_22839 [QRV94821.1]; RhiJN_28949 [QRW00931.1]; RhiJN_00879 [QRV72865.1]
CBM21+GH13 (2): RhiJN_01714 [QRV73700.1]; RhiJN_16509 [QRV88491.1]
CBM48 (2): RhiJN_04643 [QRV76628.1]; RhiJN_19480 [QRV91462.1]
CBM48+GH13 (2): RhiJN_04287 [QRV76272.1]; RhiJN_19109 [QRV91091.1]
CBM50 (2): RhiJN_07602 [QRV79587.1]; RhiJN_22242 [QRV94224.1]
CBM50+CBM50 (1): RhiJN_27551 [QRV99532.1]
CBM50+CBM50+CBM50+CBM50 (1): RhiJN_10287 [QRV82272.1]
CBM50+CBM50+CBM50+CBM50+CBM50 (1): RhiJN_13491 [QRV85473.1]
CBM50+CBM50+CBM50+CBM50+CBM50+CBM50 (1): RhiJN_19858 [QRV91840.1]
CBM63 (2): RhiJN_12715 (fragment) [QRV84699.1]; RhiJN_26766 [QRV98747.1]
CBMnc (2): RhiJN_20512 [QRV92494.1]; RhiJN_05691 [QRV77676.1]

Together, these records describe Ceratobasidium sp. AG-Ba JN (part 2 of 2).